# Protein homeostasis > ubiquitin-proteasome system > ubiquitin-fold protein deconjugation > ubiquitin deconjugation > UCH deubiquitinase activities > deubiquitinase (UCH3)

Organism: Ananas comosus
Source: MapMan bin assignment (PLAZA 5.0)

Genes assigned to this bin (1):
- LOC109707766 (ubiquitin carboxyl-terminal hydrolase 3)

Identifier: 19.2.3.1.3.2
Parent bin: Protein homeostasis > ubiquitin-proteasome system > ubiquitin-fold protein deconjugation > ubiquitin deconjugation > UCH deubiquitinase activities
